MapMan bin: Phytohormone action > signalling peptides > NCRP (non-cysteine-rich-peptide) category
Species: Lotus japonicus
Database: MapMan bin assignment (PLAZA 5.0)
Identifier: 11.10.1
Parent bin: Phytohormone action > signalling peptides
Child terms with annotated genes: Phytohormone action > signalling peptides > NCRP (non-cysteine-rich-peptide) category > PIP/PIPL-peptide activity (10); Phytohormone action > signalling peptides > NCRP (non-cysteine-rich-peptide) category > CLE-peptide activity (24); Phytohormone action > signalling peptides > NCRP (non-cysteine-rich-peptide) category > PNP-peptide activity (5); Phytohormone action > signalling peptides > NCRP (non-cysteine-rich-peptide) category > phytosulfokine activity (9); Phytohormone action > signalling peptides > NCRP (non-cysteine-rich-peptide) category > CEP-peptide activity (11); Phytohormone action > signalling peptides > NCRP (non-cysteine-rich-peptide) category > CIF-peptide activity (8); Phytohormone action > signalling peptides > NCRP (non-cysteine-rich-peptide) category > IDL-peptide activity (10); Phytohormone action > signalling peptides > NCRP (non-cysteine-rich-peptide) category > DVL/ROT-peptide activity (10); Phytohormone action > signalling peptides > NCRP (non-cysteine-rich-peptide) category > TDL-peptide activity (7); Phytohormone action > signalling peptides > NCRP (non-cysteine-rich-peptide) category > GLV/RGF/CLEL-peptide activity (16); Phytohormone action > signalling peptides > NCRP (non-cysteine-rich-peptide) category > CLE-TDIF-peptide activity (4)

Phytohormone action > signalling peptides > NCRP (non-cysteine-rich-peptide) category > PIP/PIPL-peptide activity (10):
- Lj1g0009505
- Lj1g0017495
- Lj1g0017804
- Lj4g0014521
- Lj4g0017585
- Lj4g0018363
- Lj5g0012326
- Lj5g0013994
- Lj5g0017657
- Lj6g0009726

Phytohormone action > signalling peptides > NCRP (non-cysteine-rich-peptide) category > CLE-peptide activity (24):
Lj1g0013843, Lj1g0021932, Lj1g0022879, Lj2g0004313, Lj2g0009068, Lj2g0011976, Lj2g0015777, Lj2g0027708, Lj3g0010183, Lj3g0019989, Lj3g0020405, Lj3g0022915, Lj3g0024395, Lj3g0025193, Lj4g0006658, Lj4g0016563, Lj4g0017170, Lj4g0022166, Lj4g0023963, Lj4g0025770, Lj5g0021475, Lj5g0022026, Lj6g0008281, Lj6g0021559

Phytohormone action > signalling peptides > NCRP (non-cysteine-rich-peptide) category > PNP-peptide activity (5):
- Lj5g0004456
- Lj1g0017648
- Lj1g0004943
- Lj3g0017306
- Lj4g0019246

Phytohormone action > signalling peptides > NCRP (non-cysteine-rich-peptide) category > phytosulfokine activity (9):
- Lj1g0024352
- Lj2g0002059
- Lj2g0014409
- Lj2g0023173
- Lj3g0011252
- Lj3g0012716
- Lj5g0015089
- Lj5g0022060
- Lj5g0025862

Phytohormone action > signalling peptides > NCRP (non-cysteine-rich-peptide) category > CEP-peptide activity (11):
Lj4g0023681, Lj3g0025903, Lj4g0014874, Lj4g0011384, Lj2g0026149, Lj4g0019286, Lj1g0006166, Lj2g0009146, Lj5g0009161, Lj4g0021906, Lj2g0001941

Phytohormone action > signalling peptides > NCRP (non-cysteine-rich-peptide) category > CIF-peptide activity (8):
- Lj1g0004010
- Lj1g0008863
- Lj6g0004688
- Lj4g0004851
- Lj4g0021260
- Lj3g0013236
- Lj6g0014243
- Lj3g0011225

Phytohormone action > signalling peptides > NCRP (non-cysteine-rich-peptide) category > IDL-peptide activity (10):
- Lj2g0015047
- Lj2g0027990
- Lj3g0023630
- Lj3g0023731
- Lj3g0026909
- Lj4g0001726
- Lj4g0015399
- Lj5g0012204
- Lj5g0026068
- Lj6g0019000

Phytohormone action > signalling peptides > NCRP (non-cysteine-rich-peptide) category > DVL/ROT-peptide activity (10):
Lj1g0014030, Lj1g0021078, Lj2g0015207, Lj3g0004291, Lj3g0013501, Lj3g0014912, Lj3g0025697, Lj4g0017336, Lj5g0008582, LjContig00141g0017499

Phytohormone action > signalling peptides > NCRP (non-cysteine-rich-peptide) category > TDL-peptide activity (7):
- Lj1g0019506
- Lj4g0004667
- Lj4g0020793
- Lj4g0026101
- Lj6g0022876
- LjContig00049g0025166
- LjContig00238g0008974

Phytohormone action > signalling peptides > NCRP (non-cysteine-rich-peptide) category > GLV/RGF/CLEL-peptide activity (16):
- Lj1g0003131
- Lj1g0003311
- Lj1g0014368
- Lj1g0014950
- Lj1g0016953
- Lj2g0005577
- Lj2g0011474
- Lj2g0018082
- Lj2g0024641
- Lj3g0026436
- Lj4g0014601
- Lj4g0015780
- Lj4g0025263
- Lj5g0005979
- Lj6g0008569
- Lj6g0015094

Phytohormone action > signalling peptides > NCRP (non-cysteine-rich-peptide) category > CLE-TDIF-peptide activity (4):
- Lj4g0027524
- Lj3g0001095
- Lj1g0012566
- Lj6g0023399
